Pathway: Degradation of flavonoids - Yersinia similis
KEGG pathway ysi00946
Organism: Yersinia similis (Prokaryotes > Bacteria > Enterobacteria > Yersinia)
The steps and any description are KEGG's general ones. This genome's genes are matched to them by orthology.
Class: Metabolism > Biosynthesis of other secondary metabolites

Flavonoids are polyphenolic compounds with the C6-C3-C6 skeleton structure. Natural flavonoids, including their O-glycoside and C-glycoside forms, are synthesized as plant secondary metabolites and thus ubiquitously found in foods of plant origin. Because of the potential health benefits of dietary flavonoids, there has been much interest in characterizing the involvement of gut microbiome and identifying key metabolites and their interactions. For example, equol metabolized from soy products is known to have estrogenic activity.

Reactions
Daidzin => Daidzein. Daidzin + H2O <=> Daidzein + beta-D-Glucose (R13051, EC 3.2.1.21). Catalysed by beta-glucosidase: BF17_04575, BF17_13800.
Genistin => Genistein. Genistin + H2O <=> Genistein + beta-D-Glucose (R13052, EC 3.2.1.21). Catalysed by beta-glucosidase: BF17_04575, BF17_13800.
Isoquercitrin => Quercetin. Isoquercitrin + H2O <=> Quercetin + beta-D-Glucose (R13065, EC 3.2.1.21). Catalysed by beta-glucosidase: BF17_04575, BF17_13800.
Naringenin 7-O-beta-D-glucoside => Naringenin. Naringenin 7-O-beta-D-glucoside + H2O <=> Naringenin + beta-D-Glucose (R13081, EC 3.2.1.21). Catalysed by beta-glucosidase: BF17_04575, BF17_13800.
